Organism: Rattus norvegicus (translated from human by orthology)

Regulation collected from pathway and interaction resources:
Binding partners, no direction known: Dnajb9 [HPRD, SPIKE; PMID 16169070]; Rab1A [HPRD, SPIKE; PMID 16169070]

Target: Slc16a8
Identifier: O70461
Protein name: Monocarboxylate transporter 3